Methylglyoxal degradation in Rhizoctonia solani

Class: Secondary metabolite metabolism. Proteins placed by automatic annotation (unreviewed entries).

Sub-pathway: (R)-lactate from methylglyoxal
Step 2 of 2: hydroxyacylglutathione hydrolase (EC 3.1.2.6). Genes: hagh (RSOLAG22IIIB_04328, A0A0K6FX71), RSOLAG22IIIB_04325 (A0A0K6FXM7)
  an S-(2-hydroxyacyl)glutathione + H2O = a 2-hydroxy carboxylate + glutathione + H(+) [RHEA:21864]
